Gut microbiome atlas model msp_1652: Terpenoid backbone biosynthesis
Organism: unclassified Intestinimonas (metagenomic species pangenome msp_1652)
11 reactions.
The model file names no subsystems; reactions are grouped by the subsystem or pathway that their identifiers have in BiGG, VMH, KEGG or MetaCyc, so a group may be only a fragment of its pathway.

1. (R)-Mevalonate:NAD+ oxidoreductase (CoA-acetylating), EC 1.1.1.88
   2 NAD + CoA + Mevalonic acid ⇌ 2 NADH + 2 H+ + HMG-CoA  (cytosol)

2. ATP:(R)-5-phosphomevalonate phosphotransferase, EC 2.7.4.2
   ATP + 5-phosphomevalonate ⇌ ADP + 5-diphosphomevalonate  (cytosol)

3. ATP:(R)-5-diphosphomevalonate carboxy-lyase (dehydrating), EC 4.1.1.33
   ATP + 5-diphosphomevalonate → ADP + Phosphate + CO2 + Isopentenyldiphosphate  (cytosol)

4. Isopentenyl-diphosphate delta3-delta2-isomerase, EC 5.3.3.2
   Isopentenyldiphosphate ⇌ DMAPP  (cytosol)

5. Dimethylallyl-diphosphate:isopentenyl-diphosphate, EC 2.5.1.1, 2.5.1.10, 2.5.1.29
   Isopentenyldiphosphate + DMAPP → PPi + Geranyldiphosphate  (cytosol)

6. Geranyl-diphosphate:isopentenyl-diphosphate geranyltrans-transferase, EC 2.5.1.1, 2.5.1.10, 2.5.1.29
   Isopentenyldiphosphate + Geranyldiphosphate → PPi + Farnesyldiphosphate  (cytosol)

7. decaprenyl synthase, EC 2.5.1.91
   7 Isopentenyldiphosphate + Farnesyldiphosphate → 7 PPi + all trans Decaprenyl diphosphate  (cytosol)

8. ATP: 4-(Cytidine 5'-diphospho)-2-C-methyl-D-erythritol, EC 2.7.1.148
   ATP + 4--cytidine5-diphospho-2-C-methyl-D-erythritol ⇌ ADP + 2-phospho-4--cytidine5-diphospho-2-C-methyl-D-erythritol  (cytosol)

9. 1-Deoxy-D-xylulose-5-phosphate isomeroreductase, EC 1.1.1.267
   NADP + 2-C-methyl-D-erythritol4-phosphate ⇌ NADPH + H+ + 1-deoxy-D-xylulose5-phosphate  (cytosol)

10. isopentenyl-diphosphate:NAD(P)+ oxidoreductase, EC 1.17.1.2
   NADPH + H+ + 1-Hydroxy-2-methyl-2-butenyl 4-diphosphate → H2O + NADP + Isopentenyldiphosphate  (cytosol)

11. 1-hydroxy-2-methyl-2-(E)-butenyl 4-diphosphate reductase (dmpp), EC 1.17.1.2
   NADH + H+ + 1-Hydroxy-2-methyl-2-butenyl 4-diphosphate → H2O + NAD + DMAPP  (cytosol)